MapMan bin: Protein homeostasis > ubiquitin-proteasome system > N-degron pathways > Arg/N-degron pathway > N-terminal modification > arginyl-tRNA-protein transferase (ATE)
Species: Davidia involucrata
Database: MapMan bin assignment (PLAZA 5.0)
Identifier: 19.2.1.2.1.2
Parent bin: Protein homeostasis > ubiquitin-proteasome system > N-degron pathways > Arg/N-degron pathway > N-terminal modification

Genes assigned to this bin (2):
- Dinv17981
- Dinv34395
